RNA processing > organelle machinery > post-transcriptional gene expression regulation > mitochondrial transcript stability factor (MTSF1)
Oropetium thomaeum, MapMan bin assignment (PLAZA 5.0)

Identifier: 16.11.5.7
Parent bin: RNA processing > organelle machinery > post-transcriptional gene expression regulation

Genes assigned to this bin (1):
- Ot_Chr6_gn36869
